# Vitamin B6 metabolism - Chryseobacterium gotjawalense
KEGG pathway chrc00750
Organism: Chryseobacterium gotjawalense (Prokaryotes > Bacteria > Bacteroidota > Chryseobacterium)
The steps and any description are KEGG's general ones. This genome's genes are matched to them by orthology.
Class: Metabolism > Metabolism of cofactors and vitamins

Reactions:
2-Oxo-3-hydroxy-4-phosphobutanoate <=> O-Phospho-4-hydroxy-L-threonine. O-Phospho-4-hydroxy-L-threonine + 2-Oxoglutarate <=> 2-Oxo-3-hydroxy-4-phosphobutanoate + L-Glutamate (R05085, EC 2.6.1.52). Catalysed by phosphoserine aminotransferase: serC (QGN23_05300).
3-Amino-2-oxopropyl phosphate => Pyridoxine phosphate. 3-Amino-2-oxopropyl phosphate + 1-Deoxy-D-xylulose 5-phosphate <=> Pyridoxine phosphate + Orthophosphate + 2 H2O (R05838, EC 2.6.99.2). Catalysed by pyridoxine 5-phosphate synthase: QGN23_06905.
Pyridoxine phosphate => Pyridoxal phosphate. Pyridoxine phosphate + Oxygen <=> Hydrogen peroxide + Pyridoxal phosphate (R00278, EC 1.4.3.5). Catalysed by pyridoxamine 5'-phosphate oxidase: pdxH (QGN23_14580).
Pyridoxine <=> Pyridoxal. Pyridoxine + Oxygen <=> Pyridoxal + Hydrogen peroxide (R01711, EC 1.4.3.5). Catalysed by pyridoxamine 5'-phosphate oxidase: pdxH.
Pyridoxamine phosphate => Pyridoxal phosphate. Pyridoxamine phosphate + H2O + Oxygen <=> Pyridoxal phosphate + Ammonia + Hydrogen peroxide (R00277, EC 1.4.3.5). Catalysed by pyridoxamine 5'-phosphate oxidase: pdxH.
Pyridoxamine <=> Pyridoxal. Pyridoxamine + H2O + Oxygen <=> Pyridoxal + Ammonia + Hydrogen peroxide (R01710, EC 1.4.3.5). Catalysed by pyridoxamine 5'-phosphate oxidase: pdxH.

Compounds on the reference map, across all species:
Pyridoxal phosphate; L-Glutamine; D-Ribose 5-phosphate; D-Glyceraldehyde 3-phosphate; Succinate semialdehyde; Pyridoxal; Glycolaldehyde; D-Erythrose 4-phosphate; Pyridoxine; Pyridoxamine; Pyridoxine phosphate; Pyridoxamine phosphate; 4-Pyridoxate; 4-Pyridoxolactone; 2-(Acetamidomethylene)succinate; 3-Hydroxy-2-methylpyridine-5-carboxylate; 4-Phospho-D-erythronate; 2-(Hydroxymethyl)-4-oxobutanoate; 3-Hydroxy-2-methylpyridine-4,5-dicarboxylate; 2-(Hydroxymethyl)-3-(acetamidomethylene)succinate; 3-Hydroxy-4-hydroxymethyl-2-methylpyridine-5-carboxylate; 2-Methyl-3-hydroxy-5-formylpyridine-4-carboxylate; Isopyridoxal; 5-Pyridoxolactone; 2-Oxo-3-hydroxy-4-phosphobutanoate; O-Phospho-4-hydroxy-L-threonine; 4-Hydroxy-L-threonine; 2-Amino-3-oxo-4-phosphonooxybutyrate; 3-Amino-2-oxopropyl phosphate

Related pathways:
Glycolysis / Gluconeogenesis; Pentose phosphate pathway; Glyoxylate and dicarboxylate metabolism; Butanoate metabolism; Thiamine metabolism
